A KEGG organism pathway
Organism: Micropterus salmoides (largemouth bass) (Eukaryotes > Animals > Fishes > other Teleostei)
Projected from a reference pathway through KEGG orthologs, so not all of it need apply to this organism.

## Reaction sequence 1
1) L-Glutamate => 4-Aminobutanoate. L-Glutamate <=> 4-Aminobutanoate + CO2 (R00261, EC 4.1.1.15). Catalysed by glutamate decarboxylase: 119902432, gad3 (119902555), gad1a (119904090), gad2 (119912334).
2) 4-Aminobutanoate <=> Succinate semialdehyde. 4-Aminobutanoate + 2-Oxoglutarate <=> Succinate semialdehyde + L-Glutamate (R01648, EC 2.6.1.19). Catalysed by 4-aminobutyrate aminotransferase / (S)-3-amino-2-methylpropionate transaminase: abat (119918823).
3) Succinate semialdehyde => Succinate. Succinate semialdehyde + NAD+ + H2O <=> Succinate + NADH + H+ (R00713, EC 1.2.1.24). Catalysed by succinate-semialdehyde dehydrogenase: aldh5a1 (119896918).

## Reaction sequence 2 (genes listed for only part of it)
1) Acetyl-CoA <=> Acetoacetyl-CoA. 2 Acetyl-CoA <=> CoA + Acetoacetyl-CoA (R00238, EC 2.3.1.9). Catalysed by acetyl-CoA C-acetyltransferase: 119884720, acat1 (119895204), acat2 (119908767).
2) Acetoacetyl-CoA + Acetyl-CoA => (S)-3-Hydroxy-3-methylglutaryl-CoA. (S)-3-Hydroxy-3-methylglutaryl-CoA + CoA <=> Acetyl-CoA + H2O + Acetoacetyl-CoA (R01978, EC 2.3.3.10). Catalysed by hydroxymethylglutaryl-CoA synthase: hmgcs1 (119914144).
3) (S)-3-Hydroxy-3-methylglutaryl-CoA => Acetoacetate + Acetyl-CoA. (S)-3-Hydroxy-3-methylglutaryl-CoA <=> Acetyl-CoA + Acetoacetate (R01360, EC 4.1.3.4). Catalysed by hydroxymethylglutaryl-CoA lyase: hmgcl (119910088), hmgcll1 (119917548).
4) Acetoacetate <=> (R)-3-Hydroxybutanoate. (R)-3-Hydroxybutanoate + NAD+ <=> Acetoacetate + NADH + H+ (R01361, EC 1.1.1.30). Catalysed by 3-hydroxybutyrate dehydrogenase: bdh1 (119910382).
5) From the product of step 3: Acetoacetate => Acetone. Reaction R01366. No gene is listed for this step.

## Further reactions
* Acetoacetate <=> Acetoacetyl-CoA. Succinyl-CoA + Acetoacetate <=> Succinate + Acetoacetyl-CoA (R00410, EC 2.8.3.5). Catalysed by 3-oxoacid CoA-transferase: oxct1a (119891913).
* Acetoacetate => Acetoacetyl-CoA. ATP + Acetoacetate + CoA <=> AMP + Diphosphate + Acetoacetyl-CoA (R01357, EC 6.2.1.16). Catalysed by acetoacetyl-CoA synthetase: aacs (119891697).
* Butanoyl-CoA => Crotonoyl-CoA. Butanoyl-CoA + FAD <=> FADH2 + Crotonoyl-CoA (R01175, EC 1.3.8.1). Catalysed by butyryl-CoA dehydrogenase: acads (119914687).
* Crotonoyl-CoA <=> (S)-3-Hydroxybutanoyl-CoA. (S)-3-Hydroxybutanoyl-CoA <=> Crotonoyl-CoA + H2O (R03026, EC 4.2.1.17). Catalysed by enoyl-CoA hydratase: echs1 (119917483); enoyl-CoA hydratase / 3-hydroxyacyl-CoA dehydrogenase / 3,2-trans-enoyl-CoA isomerase: ehhadh (119904012); enoyl-CoA hydratase / long-chain 3-hydroxyacyl-CoA dehydrogenase: hadhab (119910484).
* (S)-3-Hydroxybutanoyl-CoA <=> Acetoacetyl-CoA. (S)-3-Hydroxybutanoyl-CoA + NAD+ <=> Acetoacetyl-CoA + NADH + H+ (R01975, EC 1.1.1.35). Catalysed by 3-hydroxyacyl-CoA dehydrogenase: hadh (119898918), 119899029; enoyl-CoA hydratase / 3-hydroxyacyl-CoA dehydrogenase / 3,2-trans-enoyl-CoA isomerase: ehhadh.
* 2-Oxoglutarate => 2-Hydroxyglutarate. 2-Hydroxyglutarate + FAD <=> 2-Oxoglutarate + FADH2 (R03534, EC 1.1.99.2). Catalysed by 2-hydroxyglutarate dehydrogenase: l2hgdh (119910239).

## Compounds on the reference map, across all species
Pyruvate; Acetyl-CoA; L-Glutamate; 2-Oxoglutarate; Succinate; Succinyl-CoA; Fumarate; Methanol; Butanoyl-CoA; Acetoacetate; Acetone; Succinate semialdehyde; Butanoic acid; Acetoacetyl-CoA; 4-Aminobutanoate; (S)-3-Hydroxy-3-methylglutaryl-CoA; (R)-Malate; Diacetyl; (R)-Acetoin; Crotonoyl-CoA; 4-Hydroxybutanoic acid; (R)-3-Hydroxybutanoate; (S)-3-Hydroxybutanoyl-CoA; Maleic acid; Butanal; (S)-Acetoin; Propan-2-ol; Vinylacetyl-CoA; Glutaconyl-1-CoA; Butanoylphosphate; 2-Hydroxyglutarate; (R,R)-Butane-2,3-diol; (S,S)-Butane-2,3-diol; 2-Hydroxyglutaryl-CoA; (R)-3-Hydroxybutanoyl-CoA; (R)-3-((R)-3-Hydroxybutanoyloxy)butanoate; (S)-2-Acetolactate; 1-Butanol; Poly-beta-hydroxybutyrate; 3-Butynoate; 3-Butyn-1-al; 3-Butyn-1-ol; 4-Hydroxybutyryl-CoA; Methyl acetate; meso-2,3-Butanediol; Propane; Butane

Name of this pathway: Butanoate metabolism - Micropterus salmoides (largemouth bass)
KEGG pathway msam00650
Class: Metabolism > Carbohydrate metabolism

## Modules complete in this genome
* GABA (gamma-Aminobutyrate) shunt (M00027)

## Related pathways
* Glycolysis / Gluconeogenesis; Citrate cycle (TCA cycle); Alanine, aspartate and glutamate metabolism; Arginine and proline metabolism; Pyruvate metabolism; Vitamin B6 metabolism
